# Cell division > cell cycle organisation > metaphase to anaphase transition > Anaphase-Promoting Complex/Cyclosome (APC/C)-dependent ubiquitination > APC/C E3 ubiquitin protein ligase complex > arc lamp subcomplex > component APC8

Organism: Arabidopsis thaliana
Source: MapMan bin assignment (MapMan store resource 532)

Genes assigned to this bin (1):
- APC8 (anaphase-promoting complex subunit 8)

Identifier: 13.2.4.1.1.2.4
Parent bin: Cell division > cell cycle organisation > metaphase to anaphase transition > Anaphase-Promoting Complex/Cyclosome (APC/C)-dependent ubiquitination > APC/C E3 ubiquitin protein ligase complex > arc lamp subcomplex
